Pathway: Lysine degradation - Vibrio aquimaris
KEGG pathway vaq00310
Organism: Vibrio aquimaris (Prokaryotes > Bacteria > other Gammaproteobacteria > Vibrio)
Projected from a reference pathway through KEGG orthologs, so not all of it need apply to this organism.
Only part of this genome's gene assignments is listed here.
Class: Metabolism > Amino acid metabolism

[Reactions]
(S)-2-Hydroxyglutarate => 2-Oxoglutarate. (S)-2-Hydroxyglutarate + Quinone <=> 2-Oxoglutarate + Hydroquinone (R12217, EC 1.1.5.13). Catalysed by (S)-2-hydroxyglutarate dehydrogenase: lhgO (FIV01_20090).
Crotonoyl-CoA => (S)-3-Hydroxybutanoyl-CoA. (S)-3-Hydroxybutanoyl-CoA <=> Crotonoyl-CoA + H2O (R03026, EC 4.2.1.17). Catalysed by 3-hydroxyacyl-CoA dehydrogenase / enoyl-CoA hydratase / 3-hydroxybutyryl-CoA epimerase: fadJ (FIV01_10305); 3-hydroxyacyl-CoA dehydrogenase / enoyl-CoA hydratase / 3-hydroxybutyryl-CoA epimerase / enoyl-CoA isomerase: fadB (FIV01_14615).
(S)-3-Hydroxybutanoyl-CoA <=> Acetoacetyl-CoA. (S)-3-Hydroxybutanoyl-CoA + NAD+ <=> Acetoacetyl-CoA + NADH + H+ (R01975, EC 1.1.1.35). Catalysed by 3-hydroxyacyl-CoA dehydrogenase / enoyl-CoA hydratase / 3-hydroxybutyryl-CoA epimerase: fadJ; 3-hydroxyacyl-CoA dehydrogenase / enoyl-CoA hydratase / 3-hydroxybutyryl-CoA epimerase / enoyl-CoA isomerase: fadB.
Acetoacetyl-CoA => Acetyl-CoA. 2 Acetyl-CoA <=> CoA + Acetoacetyl-CoA (R00238, EC 2.3.1.9). Catalysed by acetyl-CoA C-acetyltransferase: thlA1 (FIV01_16020), thlA2 (FIV01_20285).
[Dihydrolipoyllysine-residue succinyltransferase] S-glutaryldihydrolipoyllysine => Glutaryl-CoA. Glutaryl-CoA + Enzyme N6-(dihydrolipoyl)lysine <=> CoA + [Dihydrolipoyllysine-residue succinyltransferase] S-glutaryldihydrolipoyllysine (R02571, EC 2.3.1.61). Catalysed by 2-oxoglutarate dehydrogenase E2 component (dihydrolipoamide succinyltransferase): sucB (FIV01_10900).
Enzyme N6-(dihydrolipoyl)lysine => Enzyme N6-(lipoyl)lysine. Enzyme N6-(dihydrolipoyl)lysine + NAD+ <=> Enzyme N6-(lipoyl)lysine + NADH + H+ (R07618, EC 1.8.1.4). Catalysed by dihydrolipoyl dehydrogenase: pdhD (FIV01_01105), lpdA (FIV01_12315).
(S)-5-Amino-3-oxohexanoic acid => Acetoacetate + L-3-Aminobutyryl-CoA. (S)-5-Amino-3-oxohexanoic acid + Acetyl-CoA <=> L-3-Aminobutyryl-CoA + Acetoacetate (R10564, EC 2.3.1.247). Catalysed by 3-keto-5-aminohexanoate cleavage enzyme: kce (FIV01_17775).
